Urea degradation in Quadrisphaera granulorum

Class: Nitrogen metabolism. Proteins placed by automatic annotation (unreviewed entries).

Sub-pathway: CO(2) and NH(3) from urea (urease route)
Step 1 of 1: urease (EC 3.5.1.5). Genes: ureC (BXY45_11654, A0A316A6Q7), BXY45_10893 (A0A316A8D5), ureC (BXY45_10894, A0A316AVQ8)
  urea + 2 H2O + H(+) = hydrogencarbonate + 2 NH4(+) [RHEA:20557]
